Hexose metabolism in Eisenbergiella porci

Class: Carbohydrate metabolism. Proteins placed by automatic annotation (unreviewed entries).

Member: aldose 1-epimerase (EC 5.1.3.3). Genes: FYJ45_20900 (A0A6N7W5W0)
  alpha-D-glucose = beta-D-glucose [RHEA:10264]
